RNA processing > RNA modification > mRNA methylation
Oryza sativa Kitaake, MapMan bin assignment (PLAZA 5.0)

Identifier: 16.5.8
Parent bin: RNA processing > RNA modification
Child terms with annotated genes: RNA processing > RNA modification > mRNA methylation > adenosine N6-methylation (7); RNA processing > RNA modification > mRNA methylation > N6-methyladenosine methylation reading (11); RNA processing > RNA modification > mRNA methylation > N6-methyladenosine demethylation (2); RNA processing > RNA modification > mRNA methylation > N6-methylated AMP degradation (1)

RNA processing > RNA modification > mRNA methylation > adenosine N6-methylation (7):
- OsKitaake03g038800
- OsKitaake01g119400
- OsKitaake06g155200
- OsKitaake10g143900
- OsKitaake03g230201
- OsKitaake10g116400
- OsKitaake02g283400

RNA processing > RNA modification > mRNA methylation > N6-methyladenosine methylation reading (11):
- OsKitaake08g071400
- OsKitaake03g045801
- OsKitaake04g255300
- OsKitaake01g279500
- OsKitaake04g012200
- OsKitaake03g156800
- OsKitaake08g246300
- OsKitaake01g154300
- OsKitaake03g337800
- OsKitaake05g004500
- OsKitaake07g047600

RNA processing > RNA modification > mRNA methylation > N6-methyladenosine demethylation (2):
- OsKitaake05g154700
- OsKitaake06g026200

RNA processing > RNA modification > mRNA methylation > N6-methylated AMP degradation (1):
- OsKitaake07g260200
